Nek2l1
Organism: Rattus norvegicus (translated from human by orthology)
Identifier: A0A8I6AHQ6

Regulation collected from pathway and interaction resources:
- Nek2l1 activates (majority of sources) or inhibits Nek2l1 [HINT, HPRD, InnateDB, Lit-BM-17, PhosphoSite, SIGNOR, dbPTM, iPTMnet; PMID 10347187, 18086858, 23288039, 17197699]
- Ppp1ca (Serine/threonine-protein phosphatase PP1-alpha catalytic subunit) inhibits Nek2l1 [HINT, HPRD, LMPID, SIGNOR; PMID 10880350, 12221103, 22321011, 17283141]
- Stk3 activates Nek2l1 [PhosphoSite, REACH, SIGNOR, Sparser, dbPTM, iPTMnet, phosphoELM; PMID 21076410, 33280275, 17197699]
- E2f4 inhibits Nek2l1 [ACSN, SPIKE; PMID 16135806, 18319725]
- Mapk1 acts on Nek2l1 [HPRD, InnateDB, Lit-BM-17, PhosphoPoint; PMID 15358203]
- Pcm1 activates Nek2l1 [SIGNOR; PMID 15659651]
- Signalling regulators without a cited paper, each activates Nek2l1: Foxm1, Plk1 [Wang]
- A6HQV2 induces transcription of Nek2l1 [Pavlidis2021; PMID 28035348]
- E2f4 induces transcription of Nek2l1 [DoRothEA-A, ENCODE-proximal, HTRIdb, PAZAR, RegNetwork, TRED, DoRothEA confidence A; PMID 17531812]
- Gli2 induces transcription of Nek2l1 [Pavlidis2021; PMID 28035348]
- Tp53 (Cellular tumor antigen p53) represses transcription of Nek2l1 [ExTRI, NTNU.Curated; PMID 24163369]
- Binding partners, no direction known: A0A8I6AX32 [ELM, HINT, IntAct, LMPID, SPIKE; PMID 16648845, 23288039, 35271311, 17145710]; A6IJG7 [HINT, IntAct; PMID 23288039, 32307883, 35271311]